Dimethylallyl diphosphate biosynthesis in Nyctibius bracteatus

Class: Isoprenoid biosynthesis. Proteins placed by automatic annotation (unreviewed entries).

Sub-pathway: dimethylallyl diphosphate from isopentenyl diphosphate
Step 1 of 1: isopentenyl-diphosphate Delta-isomerase (EC 5.3.3.2). Genes: Idi1 (NYCBRA_R05477, A0A7K8SXW0)
  isopentenyl diphosphate = dimethylallyl diphosphate [RHEA:23284]
